Organism: Leersia perrieri

Inferred computationally, by protein orthology, from the curated rice pathway; names of forms and residue numbers follow that pathway's proteins.

Steps (the source gives no order; links and order are inferred where one step's product is used by another):

Reaction 1: FAD+propionyl-CoA->FADH2+Aacrylyl-CoA
Inputs: FAD + PROP-CoA
Outputs: FADH2 + acryloyl-CoA
Takes place in: mitochondrial matrix
Enzyme or catalyst: acyl-CoA dehydrogenase, oxidoreductase activity, acting on the CH-CH group of donors (EC 1.3)
Where:
  PROP-CoA = propionyl-CoA(4-)
  acyl-CoA dehydrogenase = any of LPERR11G15630, LPERR01G03570
Next: step 2

Reaction 2: acrylyl-CoA+H2O->3-hydroxypropionyl-CoA
Inputs: acryloyl-CoA + H2O
Outputs: 3-hydroxypropionyl-CoA
Takes place in: mitochondrial matrix
Enzyme or catalyst: LPERR02G10030, enoyl-CoA hydratase activity (EC 4.2.1.17)
Where:
  3-hydroxypropionyl-CoA = 3-hydroxypropanoyl-CoA

Participating genes (3): LPERR01G03570, LPERR02G10030, LPERR11G15630

These steps make up the pathway: Beta-alanine biosynthesis II
Plant Reactome R-LPE-1119445; GO: obsolete beta-alanine biosynthetic process via 3-hydroxypropionate (GO:0033395)

Part of: Amino acid biosynthesis